# Caffeine metabolism - Mycolicibacterium goodii
KEGG pathway mgo00232
Organism: Mycolicibacterium goodii (Prokaryotes > Bacteria > Actinomycetota > Mycolicibacterium)
Genes are placed on KEGG's reference pathway by orthology. The organism may not use every step.
Class: Metabolism > Biosynthesis of other secondary metabolites

[Reactions]
- 1,3,7-Trimethyluric acid => 3,6,8-Trimethylallantoin. 1,3,7-Trimethyluric acid + Oxygen + 2 H2O <=> 3,6,8-Trimethylallantoin + CO2 + Hydrogen peroxide (R07981, EC 1.7.3.3). Catalysed by urate oxidase: AFA91_32355.
- 1,7-Dimethylxanthine <=> 5-Acetylamino-6-formylamino-3-methyluracil (R07940, EC 2.3.1.5). Catalysed by arylamine N-acetyltransferase: AFA91_08360.
